Organism: Sorghum bicolor
Source: MapMan bin assignment (PLAZA 5.0)

Genes assigned to this bin (2):
- LOC8080494 (mitochondrial import inner membrane translocase subunit TIM50)
- LOC8079233 (mitochondrial import inner membrane translocase subunit TIM50)

MapMan bin: Protein modification > phosphorylation > protein aspartate phosphatase superfamily > FCP phosphatase families > subcluster G phosphatase
Identifier: 18.4.26.1.4
Parent bin: Protein modification > phosphorylation > protein aspartate phosphatase superfamily > FCP phosphatase families
